N-acetylmuramate degradation in Paracellulophaga tyrosinoxydans

Class: Amino-sugar metabolism. Proteins placed by automatic annotation (unreviewed entries).

Member: N-acetylmuramic acid 6-phosphate etherase (EC 4.2.1.126). Genes: murQ (SAMN05660703_1942, A0A1W2AAV8)
  N-acetyl-D-muramate 6-phosphate + H2O = N-acetyl-D-glucosamine 6-phosphate + (R)-lactate [RHEA:26410]
